A KEGG organism pathway
Organism: Acetobacter senegalensis (Prokaryotes > Bacteria > Alphaproteobacteria > Acetobacter)
The steps and any description are KEGG's general ones. This genome's genes are matched to them by orthology.

Reactions
* L-Selenocysteine => L-Alanine + Hydrogen selenide. L-Selenocysteine + Reduced acceptor <=> Hydrogen selenide + L-Alanine + Acceptor (R03599, EC 4.4.1.16). Catalysed by cysteine desulfurase / selenocysteine lyase: sufS (ASN_3072).
* Selenate => Adenylyl selenate. ATP + Selenate <=> Diphosphate + Adenylyl selenate (R04929, EC 2.7.7.4). Catalysed by bifunctional enzyme CysN/CysC: cysN (ASN_3690); sulfate adenylyltransferase subunit 2: cysD (ASN_3691).
* L-Selenocystathionine => Selenohomocysteine. L-Selenocystathionine + H2O <=> Selenohomocysteine + Ammonia + Pyruvate (R04941, EC 4.4.1.13). Catalysed by cysteine-S-conjugate beta-lyase: metC (ASN_3657).
* Selenohomocysteine => L-Selenomethionine. Selenohomocysteine + 5-Methyltetrahydropteroyltri-L-glutamate <=> L-Selenomethionine + Tetrahydropteroyltri-L-glutamate (R09365, EC 2.1.1.13, 2.1.1.14). Catalysed by 5-methyltetrahydrofolate--homocysteine methyltransferase: metH (ASN_1143); 5-methyltetrahydropteroyltriglutamate--homocysteine methyltransferase: metE (ASN_3129).
* L-Selenomethionine => Selenomethionyl-tRNA(Met). ATP + L-Selenomethionine + tRNA(Met) <=> AMP + Diphosphate + Selenomethionyl-tRNA(Met) (R04773, EC 6.1.1.10). Catalysed by methionyl-tRNA synthetase: metG (ASN_3713).
* Selenite => Hydrogen selenide. Hydrogen selenide + 3 NADP+ + 3 H2O <=> Selenite + 3 NADPH + 5 H+ (R03596, EC 1.8.1.9). Catalysed by thioredoxin reductase (NADPH): trxB (ASN_3036), trxB (ASN_2818).
* Methylselenic acid => Methaneselenol. 2 NADPH + 2 H+ + Methylselenic acid <=> 2 NADP+ + 2 H2O + Methaneselenol (R09372, EC 1.8.1.9). Catalysed by thioredoxin reductase (NADPH): trxB.

This pathway is Selenocompound metabolism - Acetobacter senegalensis.
KEGG pathway asz00450
Class: Metabolism > Metabolism of other amino acids
